Pathway: Protein processing in endoplasmic reticulum - Trachemys scripta elegans (red-eared slider)
KEGG pathway tst04141
Organism: Trachemys scripta elegans (red-eared slider) (Eukaryotes > Animals > Reptiles > Testudines)
The steps and any description are KEGG's general ones. This genome's genes are matched to them by orthology.
Class: Genetic Information Processing > Folding, sorting and degradation

The endoplasmic reticulum (ER) is a subcellular organelle where proteins are folded with the help of lumenal chaperones. Newly synthesized peptides enter the ER via the sec61 pore and are glycosylated. Correctly folded proteins are packaged into transport vesicles that shuttle them to the Golgi complex. Misfolded proteins are retained within the ER lumen in complex with molecular chaperones. Proteins that are terminally misfolded bind to BiP and are directed toward degradation through the proteasome in a process called ER-associated degradation (ERAD). Accumulation of misfolded proteins in the ER causes ER stress and activates a signaling pathway called the unfolded protein response (UPR). In certain severe situations, however, the protective mechanisms activated by the UPR are not sufficient to restore normal ER function and cells die by apoptosis.

Interactions and regulation (reference wiring, genes placed by orthology)
- Key: -> activation, -| inhibition, => induced expression, =| repressed expression, --- binding, -+- dissociation, ..> indirect effect, -/- lost interaction, ... state change.
- SEC13/SEC31A/SEC31B --- SEC23B group (SEC23B, SEC23A, SEC24B, SEC24D, SEC24A, 117880924 [SEC24]); SAR1A/SAR1B
- ERO1A/ERO1B -> P4HB group (P4HB, PDIA4, PDIA6, TXNDC5)
- SVIP -| UBXN1 group (UBXN1, UBXN4, UBXN2A, UBXN6, NSFL1C); NPLOC4
- SVIP --- VCP/117888490 [VCP]
- UBXN1 group --- VCP/117888490 [VCP]
- NPLOC4 --- VCP/117888490 [VCP]; UFD1
- EIF2AK3 phosphorylates EIF2S1
- EIF2S1 -> ATF4
- WFS1 -| ATF6
- ERN2/ERN1 -> TRAF2; XBP1
- TRAF2 -> MAP3K5
- MAP3K5 -> MAP2K7
- MAP2K7 -> MAPK10/MAPK8/MAPK9
- BCL2 -| BAK1/117889126 [BAX]/117889156 [BAX]
- BAK1/117889126 [BAX]/117889156 [BAX] -> CAPN11 group (CAPN11, CAPN1, CAPN2, 117888892 [CAPN2])

Genes
- MOGS (117878271): mannosyl-oligosaccharide glucosidase [K01228; EC 3.2.1.106]
- MAN1C1 (117868142): mannosyl-oligosaccharide 1,2-alpha-mannosidase IC [K01230; EC 3.2.1.113]
- MAN1A1 (117874986): mannosyl-oligosaccharide 1,2-alpha-mannosidase IA [K01230; EC 3.2.1.113]
- MAN1A2 (117886191): mannosyl-oligosaccharide 1,2-alpha-mannosidase IB isoform X1 [K01230; EC 3.2.1.113]
- CAPN11 (117874582): calpain-11 [K01367; EC 3.4.22.52]
- CAPN1 (117880196): calpain-1 catalytic subunit [K01367; EC 3.4.22.52]
- NGLY1 (117872396): peptide-N(4)-(N-acetyl-beta- glucosaminyl)asparagine amidase isoform X1 [K01456; EC 3.5.1.52]
- 117889126: apoptosis regulator BAX-like isoform X1 [K02159]
- 117889156: apoptosis regulator BAX-like [K02159]
- BCL2 (117873081): apoptosis regulator Bcl-2 isoform X1 [K02161]
- SKP1 (117882271): S-phase kinase-associated protein 1 [K03094]
- TRAF2 (117867260): TNF receptor-associated factor 2 isoform X1 [K03173; EC 2.3.2.27]
- EIF2S1 (117876885): translation initiation factor 2 subunit 1 [K03237]
- 117868401: heat shock 70 kDa protein II-like [K03283]
- HSPA8 (117868559): heat shock cognate 71 kDa protein [K03283]
- 117869752: heat shock 70 kDa protein 1A-like [K03283]
- CUL1 (117872629): cullin-1 [K03347]
- CAPN2 (117874491): calpain-2 catalytic subunit [K03853; EC 3.4.22.53]
- 117888892: calpain-12-like [K03853; EC 3.4.22.53]
- RBX1 (117880076): E3 ubiquitin-protein ligase RBX1 [K03868; EC 2.3.2.32]
- HSP90AB1 (117874577): heat shock protein HSP 90-beta [K04079]
- HSP90AA1 (117876380): heat shock protein HSP 90-alpha [K04079]
- ATF4 (117880204): cyclic AMP-dependent transcription factor ATF-4 [K04374]
- MAP3K5 (117874903): mitogen-activated protein kinase kinase kinase 5 isoform X1 [K04426; EC 2.7.11.25]
- MAP2K7 (117888469): dual specificity mitogen-activated protein kinase kinase 7 isoform X1 [K04431; EC 2.7.12.2]
- MAPK10 (117877876): mitogen-activated protein kinase 10 isoform X1 [K04440; EC 2.7.11.24]
- MAPK8 (117879770): mitogen-activated protein kinase 8 isoform X1 [K04440; EC 2.7.11.24]
- MAPK9 (117882136): mitogen-activated protein kinase 9 isoform X1 [K04440; EC 2.7.11.24]
- UBQLN4 (117869630): ubiquilin-4 [K04523]
- UBQLN1 (117878965): ubiquilin-1 isoform X1 [K04523]
- 117887132: ubiquilin-1-like [K04523]
- UBE2J2 (117867936): ubiquitin-conjugating enzyme E2 J2 [K04554; EC 2.3.2.23]
- UBE2G2 (117882645): ubiquitin-conjugating enzyme E2 G2 isoform X1 [K04555; EC 2.3.2.23]
- PRKN (117874779): E3 ubiquitin-protein ligase parkin [K04556; EC 2.3.2.31]
- GANAB (117880029): neutral alpha-glucosidase AB [K05546; EC 3.2.1.207]
- UBE2D3 (117877764): ubiquitin-conjugating enzyme E2 D3 isoform X1 [K06689; EC 2.3.2.23]
- UBE2D1 (117880150): ubiquitin-conjugating enzyme E2 D1 isoform X1 [K06689; EC 2.3.2.23]
- UBE2D2 (117881210): ubiquitin-conjugating enzyme E2 D2 isoform X1 [K06689; EC 2.3.2.23]
- STT3A (117868566): dolichyl-diphosphooligosaccharide--protein glycosyltransferase subunit STT3A [K07151; EC 2.4.99.18]
- STT3B (117872413): dolichyl-diphosphooligosaccharide--protein glycosyltransferase subunit STT3B [K07151; EC 2.4.99.18]
- SEC61G (117872624): protein transport protein Sec61 subunit gamma [K07342]
- MBTPS2 (117868917): membrane-bound transcription factor site-2 protease isoform X1 [K07765; EC 3.4.24.85]
- SAR1A (117879773): GTP-binding protein SAR1a [K07953; EC 3.6.5.-]
- SAR1B (117881430): GTP-binding protein SAR1b [K07953; EC 3.6.5.-]
- CANX (117882242): calnexin isoform X1 [K08054]
- PDIA3 (117884043): protein disulfide-isomerase A3 [K08056; EC 5.3.4.1]
- CALR3 (117868814): calreticulin [K08057]
- CALR (117888832): calreticulin [K08057]
- MBTPS1 (117886536): membrane-bound transcription factor site-1 protease isoform X1 [K08653; EC 3.4.21.112]
- ERN2 (117884015): serine/threonine-protein kinase/endoribonuclease IRE2 isoform X1 [K08852; EC 2.7.11.1, 3.1.26.-]
- ERN1 (117887332): serine/threonine-protein kinase/endoribonuclease IRE1 [K08852; EC 2.7.11.1, 3.1.26.-]
- EIF2AK3 (117877922): eukaryotic translation initiation factor 2-alpha kinase 3 [K08860; EC 2.7.11.1]
- XBP1 (117888185): X box-binding protein 1 [K09027]
- ATF6 (117881468): cyclic AMP-dependent transcription factor ATF-6 alpha [K09054]
- SEC61B (117872688): protein transport protein Sec61 subunit beta [K09481]
- HSPH1 (117871058): heat shock protein 110kDa [K09485]
- HSPA4L (117877590): heat shock protein 110kDa [K09485]
- HYOU1 (117868487): hypoxia up-regulated 1 [K09486]
- HSP90B1 (117881416): heat shock protein 90kDa beta [K09487]
- HSPA5 (117867249): endoplasmic reticulum chaperone BiP [K09490; EC 5.6.1.10]
- 117869598: dnaJ homolog subfamily A member 1-like [K09502]
- DNAJA1 (117878705): dnaJ homolog subfamily A member 1 [K09502]
- DNAJA2 (117886813): dnaJ homolog subfamily A member 2 [K09503]
- DNAJB11 (117882355): DnaJ homolog subfamily B member 11 [K09517]
- DNAJB12 (117880195): DnaJ homolog subfamily B member 12 [K09518]
- DNAJC1 (117872137): DnaJ homolog subfamily C member 1 [K09521]
- 117869952: DnaJ homolog subfamily C member 3 [K09523]
- DNAJC3 (117870849): DnaJ homolog subfamily C member 3 [K09523]
- DNAJC5B (117873534): DnaJ homolog subfamily C member 5 [K09525]
- DNAJC5 (117885641): DnaJ homolog subfamily C member 5 [K09525]
- DNAJC10 (117884754): dnaJ homolog subfamily C member 10 [K09530; EC 1.8.4.-]
- SEC63 (117875054): translocation protein SEC63 homolog [K09540]
- CRYAB (117868613): crystallin, alpha B [K09542]
- HSPB6 (117869565): crystallin, alpha B [K09542]
- BAG1 (117872680): BAG family molecular chaperone regulator 1 isoform X1 [K09555]
- BAG2 (117875206): BCL2-associated athanogene 2 [K09556]
- STUB1 (117883890): E3 ubiquitin-protein ligase CHIP isoform X1 [K09561; EC 2.3.2.27]
- P4HB (117887412): protein disulfide-isomerase [K09580; EC 5.3.4.1]
- PDIA4 (117872632): protein disulfide-isomerase A4 [K09582; EC 5.3.4.1]
- PDIA6 (117875303): protein disulfide-isomerase A6 [K09584; EC 5.3.4.1]
- LMAN1 (117879085): protein ERGIC-53 [K10080]
- EDEM1 (117880148): ER degradation enhancer, mannosidase alpha-like 1 [K10084]
- 117885866: ER degradation enhancer, mannosidase alpha-like 2 [K10085]
- EDEM3 (117881729): ER degradation enhancer, mannosidase alpha-like 3 [K10086]
- 117889475: ER degradation enhancer, mannosidase alpha-like 3 [K10086]
- OS9 (117888791): protein OS-9 [K10088]
- FBXO2 (117868054): F-box protein 2 [K10099]
- 117867987: F-box protein 6 [K10100]
- UBE2G1 (117867428): ubiquitin-conjugating enzyme E2 G1 isoform X1 [K10575; EC 2.3.2.23]
- UBE2J1 (117875109): ubiquitin-conjugating enzyme E2 J1 [K10578; EC 2.3.2.23]
- UBE4B (117867850): ubiquitin conjugation factor E4 B isoform X1 [K10597; EC 2.3.2.27]
- SYVN1 (117880345): E3 ubiquitin-protein ligase synoviolin isoform X1 [K10601; EC 2.3.2.27]
- AMFR (117886476): E3 ubiquitin-protein ligase AMFR isoform X1 [K10636; EC 2.3.2.36]
- MARCHF6 (117872769): E3 ubiquitin-protein ligase MARCHF6 [K10661; EC 2.3.2.27]
- RNF185 (117888085): E3 ubiquitin-protein ligase RNF185 [K10666; EC 2.3.2.27]
- RAD23B (117878917): UV excision repair protein RAD23 homolog B isoform X1 [K10839]
- RAD23A (117888666): UV excision repair protein RAD23 homolog A isoform X1 [K10839]
- ERO1A (117876709): ERO1-like protein alpha [K10950; EC 1.8.4.-]
- SEC61A2 (117874595): protein transport protein Sec61 subunit alpha isoform X1 [K10956]
- SEC61A1 (117880265): protein transport protein Sec61 subunit alpha [K10956]
- ERO1B (117874686): ERO1-like protein beta [K10976; EC 1.8.4.-]
- DERL1 (117870235): Derlin-1 [K11519]
- UGGT2 (117870848): UDP-glucose:glycoprotein glucosyltransferase 2 [K11718; EC 2.4.1.-]
- UGGT1 (117883042): UDP-glucose:glycoprotein glucosyltransferase 1 isoform X1 [K11718; EC 2.4.1.-]
- ATXN3 (117876188): ataxin-3 isoform X1 [K11863; EC 3.4.22.-]
- SEC62 (117882653): translocation protein SEC62 [K12275]
- RPN1 (117880263): dolichyl-diphosphooligosaccharide---protein glycosyltransferase subunit 1 (ribophorin I) [K12666]
- RPN2 (117885928): dolichyl-diphosphooligosaccharide---protein glycosyltransferase subunit 2 (ribophorin II) [K12667]
- DDOST (117867986): dolichyl-diphosphooligosaccharide---protein glycosyltransferase subunit DDOST/WBP1 [K12670]
- SSR1 (117873184): translocon-associated protein subunit alpha isoform X1 [K13249]
- SSR2 (117869685): translocon-associated protein subunit beta [K13250]
- SSR3 (117883262): translocon-associated protein subunit gamma [K13251]
- VCP (117879045): transitional endoplasmic reticulum ATPase [K13525]
- 117888490: transitional endoplasmic reticulum ATPase-like [K13525]
- YOD1 (117875753): ubiquitin thioesterase OTU1 [K13719; EC 3.1.2.-]
- TXNDC5 (117873190): thioredoxin domain-containing protein 5 isoform X1 [K13984; EC 5.3.4.1]
- DERL2 (117867438): Derlin-2/3 [K13989]
- DERL3 (117887915): Derlin-2/3 [K13989]
- CKAP4 (117881267): cytoskeleton-associated protein 4 [K13999]
- RRBP1 (117874193): ribosome-binding protein 1 [K14000]
- SIL1 (117881355): nucleotide exchange factor SIL1 [K14001]
- SEC13 (117880807): protein SEC13 homolog [K14004]
- SEC31A (117877588): protein transport protein Sec31A isoform X1 [K14005]
- SEC31B (117879853): protein transport protein Sec31B [K14005]
- SEC23B (117874183): protein transport protein Sec23B [K14006]
- SEC23A (117876418): protein transport protein Sec23A [K14006]
- SEC24B (117877855): protein transport protein Sec24B isoform X1 [K14007]
- SEC24D (117878612): protein transport protein Sec24D [K14007]
- 117880924: protein transport protein Sec24C-like [K14007]
- SEC24A (117882006): protein transport protein Sec24A isoform X1 [K14007]
- ERLEC1 (117874346): endoplasmic reticulum lectin 1 [K14008]
- TRAM1 (117873563): translocating chain-associated membrane protein 1 [K14010]
- 117885687: translocating chain-associated membrane protein 1 [K14010]
- UBXN6 (117868885): UBX domain-containing protein 6 [K14011]
- NSFL1C (117885647): NSFL1 cofactor p47 [K14012]
- SVIP (117877068): small VCP/p97-interacting protein [K14014]
- NPLOC4 (117887271): nuclear protein localization protein 4 homolog [K14015]
- UFD1 (117888078): ubiquitin recognition factor in ER-associated degradation protein 1 isoform X1 [K14016]
- PLAA (117879218): phospholipase A-2-activating protein [K14018]
- WFS1 (117877962): wolfamin [K14020]
- BAK1 (117875863): bcl-2 homologous antagonist/killer [K14021]
- SELENOS (117884180): selenoprotein S [K14025]
- SEL1L2 (117874241): SEL1 protein [K14026]
- SEL1L (117876223): SEL1 protein [K14026]
- HERPUD1 (117886548): homocysteine-responsive endoplasmic reticulum-resident ubiquitin-like domain member 1 protein [K14027]
- TUSC3 (117878297): tumor suppressor candidate 3 isoform X1 [K19478]
- MAGT1 (117882991): magnesium transporter protein 1 isoform X1 [K19478]
- MAN1B1 (117889404): endoplasmic reticulum mannosyl-oligosaccharide 1,2-alpha-mannosidase [K23741; EC 3.2.1.209]
- UBXN1 (117880900): UBX domain-containing protein 1/4 [K24348]
- UBXN4 (117884725): UBX domain-containing protein 1/4 [K24348]
- UBXN2A (117875348): UBX domain-containing protein 2A [K24349]
- OSTC (117878278): oligosaccharyltransferase complex subunit OSTC [K26501]
- TMEM258 (117877431): transmembrane protein 258 [K26502]
